Organism: Marinobacter profundi. Proteins placed by automatic annotation (unreviewed entries).

Sub-pathway: CDP-diacylglycerol from sn-glycerol 3-phosphate
Step 1 of 3: glycerol-3-phosphate 1-O-acyltransferase (EC 2.3.1.15). Genes: plsB (CLH61_10980, A0A2G1UK46)
  sn-glycerol 3-phosphate + an acyl-CoA = a 1-acyl-sn-glycero-3-phosphate + CoA [RHEA:15325]
Step 2 of 3: 1-acylglycerol-3-phosphate O-acyltransferase (EC 2.3.1.51). Genes: CLH61_16370 (A0A2G1UHF4)
  a 1-acyl-sn-glycero-3-phosphate + an acyl-CoA = a 1,2-diacyl-sn-glycero-3-phosphate + CoA [RHEA:19709]
Step 3 of 3: phosphatidate cytidylyltransferase (EC 2.7.7.41). Genes: CLH61_05350 (A0A2G1UPU6)
  a 1,2-diacyl-sn-glycero-3-phosphate + CTP + H(+) = a CDP-1,2-diacyl-sn-glycerol + diphosphate [RHEA:16229]

Pathway: CDP-diacylglycerol biosynthesis (phospholipid metabolism) in Marinobacter profundi.
